DUMP biosynthesis in Thetidibacter halocola

Class: Pyrimidine metabolism. Proteins placed by automatic annotation (unreviewed entries).

Sub-pathway: dUMP from dCTP (dUTP route)
Step 2 of 2: dUTP diphosphatase (EC 3.6.1.23). Genes: dut (KB874_11610, A0A8J8B7T7)
  dUTP + H2O = dUMP + diphosphate + H(+) [RHEA:10248]
